Organism: Triticum aestivum
Source: MapMan bin assignment (PLAZA 5.0)

Genes assigned to this bin (3):
- LOC123105699 (protein KTI12 homolog)
- LOC123114031 (protein KTI12 homolog)
- LOC123123521 (protein KTI12 homolog)

MapMan bin: RNA biosynthesis > RNA polymerase II-dependent transcription > transcription elongation > ELONGATOR transcription elongation complex > associated regulatory component DRL1
Identifier: 15.3.5.2.7
Parent bin: RNA biosynthesis > RNA polymerase II-dependent transcription > transcription elongation > ELONGATOR transcription elongation complex
